# Carbapenem biosynthesis - Mycobacteroides immunogenum
KEGG pathway miz00332
Organism: Mycobacteroides immunogenum (Prokaryotes > Bacteria > Actinomycetota > Mycobacteroides)
The steps and any description are KEGG's general ones. This genome's genes are matched to them by orthology.
Class: Metabolism > Biosynthesis of other secondary metabolites

[Reactions]
  L-Glutamate => L-Glutamyl 5-phosphate. ATP + L-Glutamate <=> ADP + L-Glutamyl 5-phosphate (R00239, EC 2.7.2.11). Catalysed by glutamate 5-kinase: BAB75_08745.
  L-Glutamyl 5-phosphate => L-Glutamate 5-semialdehyde. L-Glutamate 5-semialdehyde + Orthophosphate + NADP+ <=> L-Glutamyl 5-phosphate + NADPH + H+ (R03313, EC 1.2.1.41). Catalysed by glutamate-5-semialdehyde dehydrogenase: BAB75_08770.
